Phytohormone action > auxin > perception and signal transduction > substrate adaptor of SCF ubiquitin ligase (TIR1/AFB)
Panicum hallii, MapMan bin assignment (PLAZA 5.0)

Identifier: 11.2.2.1
Parent bin: Phytohormone action > auxin > perception and signal transduction

Genes assigned to this bin (5):
Pahal.1G405500, Pahal.3G119500, Pahal.7G129000, Pahal.8G186600, Pahal.9G576300
